Organism: Physcomitrium patens
Source: MapMan bin assignment (PLAZA 5.0)

Genes assigned to this bin (1):
- Pp3c14_10090

MapMan bin: External stimuli response > toxic compounds > heavy metal > metallothionein
Identifier: 26.7.1.1
Parent bin: External stimuli response > toxic compounds > heavy metal
